A KEGG organism pathway
Organism: Rissa tridactyla (black-legged kittiwake) (Eukaryotes > Animals > Birds > other Neoaves)
Genes are placed on KEGG's reference pathway by orthology. The organism may not use every step.

Reaction sequence 1 (genes listed for only part of it)
1. [Protein]-L-serine + UDP-N-acetyl-D-galactosamine => Tn antigen. UDP-N-acetyl-D-galactosamine + [Protein]-L-serine <=> UDP + Tn antigen (R05907, EC 2.4.1.41). Catalysed by polypeptide N-acetylgalactosaminyltransferase: GALNT6 (128901292), GALNT1 (128904992), GALNT15 (128905951), GALNT11 (128906190), GALNT12 (128906193), GALNT2 (128907196), GALNT14 (128907682), GALNT16 (128908807), GALNT18 (128909146), GALNT7 (128910403), GALNTL6 (128910684), GALNT5 (128912337), GALNT4 (128912459), GALNT3 (128912656), GALNT13 (128913102), GALNT17 (128913144), GALNT10 (128916148), GALNT9 (128917091).
2. Tn antigen => Thomsen-Friedenreich antigen. UDP-D-galactose + Tn antigen <=> UDP + Thomsen-Friedenreich antigen (R05908, EC 2.4.1.122). Catalysed by glycoprotein-N-acetylgalactosamine 3-beta-galactosyltransferase: C1GALT1 (128905610); C1GALT1-specific chaperone 1: C1GALT1C1 (128914486).
3. Thomsen-Friedenreich antigen => (Gal)1 (GalNAc)1 (GlcNAc)1 (Ser/Thr)1. UDP-N-acetyl-D-glucosamine + Thomsen-Friedenreich antigen <=> UDP + G00025 (R05912, EC 2.4.1.102). Catalysed by beta-1,3-galactosyl-O-glycosyl-glycoprotein beta-1,6-N-acetylglucosaminyltransferase: GCNT1 (128902973); N-acetylglucosaminyltransferase 3, mucin type: GCNT3 (128914474); beta-1,6-N-acetylglucosaminyltransferase 4: GCNT4 (128902762).
4. From the product of step 1: Tn antigen => (GalNAc)1 (GlcNAc)1 (Ser/Thr)1. Reaction R05909. No gene is listed for this step.
5. (GalNAc)1 (GlcNAc)1 (Ser/Thr)1 => (GalNAc)1 (GlcNAc)2 (Ser/Thr)1. UDP-N-acetyl-D-glucosamine + G00028 <=> UDP + G00029 (R05915, EC 2.4.1.148). Catalysed by N-acetylglucosaminyltransferase 3, mucin type: GCNT3.
6. From the product of step 1: Tn antigen => (GalNAc)1 (GlcNAc)1 (Ser/Thr)1. UDP-N-acetyl-D-glucosamine + Tn antigen <=> UDP + G00031 (R05910, EC 2.4.1.102). Catalysed by beta-1,3-galactosyl-O-glycosyl-glycoprotein beta-1,6-N-acetylglucosaminyltransferase: GCNT1.

Further reactions
  Tn antigen => Sialyl-Tn antigen. CMP-N-acetylneuraminate + Tn antigen <=> CMP + Sialyl-Tn antigen (R05911, EC 2.4.3.3). Catalysed by alpha-N-acetylgalactosaminide alpha-2,6-sialyltransferase (sialyltransferase 7A): ST6GALNAC1 (128917834).
  Thomsen-Friedenreich antigen => Sialyl T antigen. CMP-N-acetylneuraminate + Thomsen-Friedenreich antigen <=> CMP + Sialyl T antigen (R05913, EC 2.4.3.4). Catalysed by beta-galactoside alpha-2,3-sialyltransferase (sialyltransferase 4A): ST3GAL1 (128906371); beta-galactoside alpha-2,3-sialyltransferase (sialyltransferase 4B): ST3GAL2 (128909481).
  Sialyl T antigen => (Gal)1 (GalNAc)1 (Neu5Ac)2 (Ser/Thr)1. CMP-N-acetylneuraminate + Sialyl T antigen <=> CMP + G00027 (R05914, EC 2.4.3.3, 2.4.3.7). Catalysed by N-acetylgalactosaminide alpha-2,6-sialyltransferase (sialyltransferase 7C): ST6GALNAC3 (128914052); N-acetylgalactosaminide alpha-2,6-sialyltransferase (sialyltransferase 7D): ST6GALNAC4 (128917718); alpha-N-acetylgalactosaminide alpha-2,6-sialyltransferase (sialyltransferase 7A): ST6GALNAC1; alpha-N-acetylgalactosaminide alpha-2,6-sialyltransferase (sialyltransferase 7B): ST6GALNAC2 (128917835).
  Thomsen-Friedenreich antigen => (Gal)1 (GalNAc)1 (Neu5Ac)1 (Ser/Thr)1. CMP-N-acetylneuraminate + Thomsen-Friedenreich antigen <=> CMP + G10794 (R12704, EC 2.4.3.3). Catalysed by alpha-N-acetylgalactosaminide alpha-2,6-sialyltransferase (sialyltransferase 7A): ST6GALNAC1; alpha-N-acetylgalactosaminide alpha-2,6-sialyltransferase (sialyltransferase 7B): ST6GALNAC2.
  Thomsen-Friedenreich antigen => (Gal)1 (GalNAc)1 (GlcNAc)1 (Ser/Thr)1. UDP-N-acetyl-D-glucosamine + Thomsen-Friedenreich antigen <=> UDP + G13153 (R12705). Catalysed by beta-1,3-N-acetylglucosaminyltransferase 3: B3GNT3 (128900523).
  (GalNAc)1 (GlcNAc)1 (Ser/Thr)1 => (Gal)1 (GalNAc)1 (GlcNAc)1 (Ser/Thr)1. UDP-D-galactose + G00031 <=> UDP + G00032 (R07628, EC 2.4.1.-). Catalysed by beta-1,4-galactosyltransferase 5: B4GALT5 (128916763).

The pathway described above: Mucin type O-glycan biosynthesis - Rissa tridactyla (black-legged kittiwake)
KEGG pathway rtd00512
Class: Metabolism > Glycan biosynthesis and metabolism

O-glycans are a class of glycans that modify serine or threonine residues of proteins. Biosynthesis of O-glycans starts from the transfer of N-acetylgalactosamine (GalNAc) to serine or threonine. The first GalNAc may be extended with sugars including galactose, N-acetylglucosamine, fucose, or sialic acid, but not mannose, glucose, or xylose. Depending on the sugars added, there are four common O-glycan core structures, cores 1 through 4, and an additional four, cores 5 though 8. Mucins are highly O-glycosylated glycoproteins ubiquitous in mucous secretions on cell surfaces and in body fluids. Mucin O-glycans can be branched, and many sugars or groups of sugars are antigenic. Important modifications of mucin O-glycans include O-acetylation of sialic acid and O-sulfation of galactose and N-acetylglucosamine.
